salidroside biosynthesis

Organism: Zea mays Oh43
Source: MaizeGDB_E2P2_Oh43 E2P2 pathway table (computationally predicted pathway/genome database)

Reaction steps:
1. L-tyrosine + H+ => tyramine + CO2 (EC 4.1.1.28, 4.1.1.25; TYROSINE-DECARBOXYLASE-RXN)
   enzyme: aromatic-L-amino-acid decarboxylase, encoded by Zm00039ab006760, Zm00039ab006800, Zm00039ab049160, Zm00039ab298230
2. tyramine + dioxygen + H2O => (4-hydroxyphenyl)acetaldehyde + ammonium + hydrogen peroxide (EC 1.4.3.4; RXN-5821)
   no enzyme is linked to this step in the database
3. H+ + (4-hydroxyphenyl)acetaldehyde + NADH => 4-tyrosol + NAD+ (EC 1.1.1.1; RXN3O-4113)
   enzyme: alcohol dehydrogenase, encoded by Zm00039ab007120, Zm00039ab007130, Zm00039ab027250, Zm00039ab027260, Zm00039ab057010, Zm00039ab170420, Zm00039ab189260, Zm00039ab264280
4. 4-tyrosol + UDP-α-D-glucose => salidroside + UDP + H+ (RXN-12370)
   no enzyme is linked to this step in the database

Genes (12): Zm00039ab006760, Zm00039ab006800, Zm00039ab049160, Zm00039ab298230, Zm00039ab007120, Zm00039ab007130, Zm00039ab027250, Zm00039ab027260, Zm00039ab057010, Zm00039ab170420, Zm00039ab189260, Zm00039ab264280

Identifier: PWY-6802
Pathway class: Secondary Metabolite Biosynthesis
Evidence in the reference record: computational

Summary (from the reference record of this pathway):
salidroside is an important pharmaceutical compound isolated from Rhodiola species. These species are mainly found in alpine regions of Asia and Scandinavia. salidroside is an adaptogen with medicinal properties such as anti-fatigue, anti-senescence and anti-radiation effects. Natural habitats are limiting for its continuous supply and the cultivation of this plant requires 4-5 years, therefore, alternate ways to produce salidroside have been explored using in vitro studies. salidroside is a phenylethanoid glycoside and is derived from phenylalanine or L-tyrosine. Over expression of PAL gene did not increase salidroside production as shown in this study [PMID 18426479]. salidroside production, using Rhodiola sachalinensis hairy roots induced by Agrobacterium rhizogenes gave promising yields. The optimal concentration of the precursors; tyrosol, phenylalanine and L-tyrosine along with elicitor concentration was established in this study [PMID 17329834]. salidroside is mainly found in the roots. The glycosylation of tyrosol is the final step of the biosynthesis of salidroside, the glycosyltransferases responsible for salidroside biosynthesis have been isolated [PMID 21497865] and [PMID 17333022]. The biosynthesis of tyrosol was worked out latter; its precursor was thought to be tyramine, which is synthesized from L-tyrosine. The isolation and over expression of a tyrosine decarboxylase resulted in the increase in tyrosol and salidroside production, indicating its role in the biosynthesis of salidroside [PMID 21538102]. Further, in this study [PMID 15227984] it has been shown that red light promotes salidroside production but decreases the plant biomass.
